7-cyano-7-deazaguanine biosynthesis in Paenimyroides baculatum

Class: Purine metabolism. Proteins placed by automatic annotation (unreviewed entries).

Member: 6-carboxytetrahydropterin synthase (EC 4.1.2.50). Genes: F0460_14400 (A0A5M6C9Y1), F0460_05845 (A0A5M6CLG2)
  7,8-dihydroneopterin 3'-triphosphate + H2O = 6-carboxy-5,6,7,8-tetrahydropterin + triphosphate + acetaldehyde + 2 H(+) [RHEA:27966]
Member: 7-carboxy-7-deazaguanine synthase (EC 4.3.99.3). Genes: queE (F0460_01810, A0A5M6CWI7)
  6-carboxy-5,6,7,8-tetrahydropterin + H(+) = 7-carboxy-7-carbaguanine + NH4(+) [RHEA:27974]
